A KEGG organism pathway
Organism: Xanthomonas citri subsp. citri 306 (Prokaryotes > Bacteria > other Gammaproteobacteria > Xanthomonas)
Genes are placed on KEGG's reference pathway by orthology. The organism may not use every step.

Reaction sequence 1 (genes listed for only part of it):
Step 1: Acetyl-CoA => Pyruvate. Reaction R01196 or R10866. No gene is listed for this step.
Step 2: Pyruvate => Phosphoenolpyruvate. ATP + Pyruvate + H2O <=> AMP + Phosphoenolpyruvate + Orthophosphate (R00199, EC 2.7.9.2). Catalysed by pyruvate, water dikinase: ppsA (XAC2041).
Step 3: Phosphoenolpyruvate => Oxaloacetate. Orthophosphate + Oxaloacetate <=> H2O + Phosphoenolpyruvate + CO2 (R00345, EC 4.1.1.31). Catalysed by phosphoenolpyruvate carboxylase: ppc (XAC0806).
Step 4: Oxaloacetate => (S)-Malate. (S)-Malate + NAD+ <=> Oxaloacetate + NADH + H+ (R00342, EC 1.1.1.37). Catalysed by malate dehydrogenase: mdh (XAC1006).
Step 5: (S)-Malate <=> Fumarate. (S)-Malate <=> Fumarate + H2O (R01082, EC 4.2.1.2). Catalysed by fumarate hydratase, class I: fumB (XAC1460); fumarate hydratase, class II: fumC (XAC1542).
Step 6: Fumarate <=> Succinate. Quinone + Succinate <=> Hydroquinone + Fumarate (R02164, EC 1.3.5.1). Catalysed by succinate dehydrogenase flavoprotein subunit: sdhA (XAC2077); succinate dehydrogenase iron-sulfur subunit: sdhB (XAC2078); succinate dehydrogenase cytochrome b subunit: sdhC (XAC2075); succinate dehydrogenase membrane anchor subunit: sdhD (XAC2076).
Step 7: Succinate => Succinyl-CoA. ATP + Succinate + CoA <=> ADP + Orthophosphate + Succinyl-CoA (R00405, EC 6.2.1.5). Catalysed by succinyl-CoA synthetase alpha subunit: sucD (XAC3235); succinyl-CoA synthetase beta subunit: sucC (XAC3236).
Step 8: Succinyl-CoA => 2-Oxoglutarate. Reaction R01197. No gene is listed for this step.
Step 9: 2-Oxoglutarate => Isocitrate. Isocitrate + NADP+ <=> 2-Oxoglutarate + CO2 + NADPH + H+ (R00267, EC 1.1.1.42). Catalysed by isocitrate dehydrogenase: icd (XAC3835).
Step 10: Isocitrate => cis-Aconitate. Isocitrate <=> cis-Aconitate + H2O (R01900, EC 4.2.1.3). Catalysed by aconitate hydratase: rpfA (XAC1882); aconitate hydratase 2 / 2-methylisocitrate dehydratase: acnB (XAC1885).
Step 11: cis-Aconitate => Citrate. Citrate <=> cis-Aconitate + H2O (R01325, EC 4.2.1.3). Catalysed by aconitate hydratase: rpfA; aconitate hydratase 2 / 2-methylisocitrate dehydratase: acnB.
Step 12: Citrate => (3S)-Citryl-CoA. Reaction R01322. No gene is listed for this step.
Step 13: (3S)-Citryl-CoA => Oxaloacetate + Acetyl-CoA. Reaction R00354. No gene is listed for this step.

Further reactions:
* Acetyl-CoA => Malonyl-CoA. ATP + Acetyl-CoA + HCO3- <=> ADP + Orthophosphate + Malonyl-CoA (R00742, EC 6.4.1.2). Catalysed by acetyl-CoA carboxylase, biotin carboxylase subunit: accC (XAC0530); acetyl-CoA carboxylase carboxyl transferase subunit alpha: accA (XAC1405); acetyl-CoA carboxylase carboxyl transferase subunit beta: accD (XAC2715); acetyl-CoA carboxylase biotin carboxyl carrier protein: bccP (XAC0532).
* Acetoacetyl-CoA => Acetyl-CoA. 2 Acetyl-CoA <=> CoA + Acetoacetyl-CoA (R00238, EC 2.3.1.9). Catalysed by acetyl-CoA C-acetyltransferase: yfcY (XAC0213), atoB (XAC1348).
* 10-Formyltetrahydrofolate => 5,10-Methenyltetrahydrofolate. 5,10-Methenyltetrahydrofolate + H2O <=> 10-Formyltetrahydrofolate + H+ (R01655, EC 3.5.4.9). Catalysed by methylenetetrahydrofolate dehydrogenase (NADP+) / methenyltetrahydrofolate cyclohydrolase: folD (XAC2289).
* 5,10-Methenyltetrahydrofolate => 5,10-Methylenetetrahydrofolate. 5,10-Methylenetetrahydrofolate + NADP+ <=> 5,10-Methenyltetrahydrofolate + NADPH (R01220, EC 1.5.1.5). Catalysed by methylenetetrahydrofolate dehydrogenase (NADP+) / methenyltetrahydrofolate cyclohydrolase: folD.
* 5,10-Methylenetetrahydrofolate => 5-Methyltetrahydrofolate. 5-Methyltetrahydrofolate + NAD+ <=> 5,10-Methylenetetrahydrofolate + NADH + H+ (R07168, EC 1.5.1.54). Catalysed by methylenetetrahydrofolate reductase (NADH): metF (XAC0331), metF (XAC0791).
* Acetate => Acetyl-CoA. ATP + Acetate + CoA <=> AMP + Diphosphate + Acetyl-CoA (R00235, EC 6.2.1.1). Catalysed by acetyl-CoA synthetase: acs (XAC4179).

Compounds on the reference map, across all species:
CO2; Pyruvate; Acetyl-CoA; 2-Oxoglutarate; Acetate; Oxaloacetate; Succinate; Glyoxylate; Formate; Phosphoenolpyruvate; Malonyl-CoA; Succinyl-CoA; Propanoyl-CoA; Tetrahydrofolate; Fumarate; 5,10-Methylenetetrahydrofolate; (S)-Malate; Citrate; 3-Oxopropanoate; Acetyl phosphate; Succinate semialdehyde; 10-Formyltetrahydrofolate; CO; HCO3-; Isocitrate; Acetoacetyl-CoA; cis-Aconitate; 5-Methyltetrahydrofolate; 5,10-Methenyltetrahydrofolate; (3S)-Citryl-CoA; (S)-Methylmalonyl-CoA; Crotonoyl-CoA; Propenoyl-CoA; 4-Hydroxybutanoic acid; (3S)-Citramalyl-CoA; 3-Hydroxypropanoate; (S)-3-Hydroxybutanoyl-CoA; (R)-Methylmalonyl-CoA; L-Malyl-CoA; 3-Hydroxypropionyl-CoA; L-erythro-3-Methylmalyl-CoA; 2-Methylfumaryl-CoA; 4-Hydroxybutyryl-CoA; 3-Methylfumaryl-CoA

The pathway described above: Carbon fixation pathways in prokaryotes - Xanthomonas citri subsp. citri 306
KEGG pathway xac00720
Class: Metabolism > Energy metabolism

Carbon fixation is an important pathway for autotrophs living in various environments. Plants and cyanobacteria fix CO2 as organic compounds using solar energy mainly by the reductive pentose phosphate cycle (also called Calvin cycle, Calvin-Benson cycle, or Calvin-Benson-Bassham cycle). There are, at least, five additional carbon fixation pathways known to exist in autotrophic bacteria and archaea, which differ in reducing compounds, energy source, and oxygen sensitivity of enzymes. (i) The reductive citric acid cycle (Arnon-Buchanan cycle) is found in microaerophiles and anaerobes, such as green sulfur bacteria. In one complete turn of this cycle, four molecules of CO2 are fixed by the enzymes that are sensitive to oxygen, resulting in the production of one molecule of oxaloacetate, which is itself an intermediate of the cycle. (ii) The reductive acetyl-CoA pathway (Wood-Ljungdahl pathway) is found in strictly anaerobic bacteria and archaea (Proteobacteria, Planctomycetes, Spirochaetes, and Euryarchaeota), some of which are methane-forming. A bifunctional enzyme, carbon monoxide dehydrogenase/acetyl-CoA synthase, catalyzes the reactions from CO2 to CO and from CO2 to a methyl group, and then to generate acetyl-CoA. (iii) The 3-hydroxypropionate bicycle is found in some green non-sulphur bacteria of the family Chloroflexaceae. In one complete turn of this bicycle, three molecules of bicarbonate are converted into one molecule of pyruvate. In addition, this bicycle provides the secondary benefit of useful intermediates for biosynthesis: acetyl-CoA, glyoxylate, and succinyl-CoA. (iv) The hydroxypropionate-hydroxybutyrate cycle is found in aerobic Crenarchaeota, Acidianus, Metallosphaera, and Sulfolobales. Some of the intermediates and the carboxylation reactions are the same as in the 3-hydroxypropionate bicycle. One complete turn of this cycle generates two molecules of acetyl-CoA, one of which is reutilized in the the cycle and the other is removed for cell material biosynthesis. (v) The dicarboxylate-hydroxybutyrate cycle was named after its intermediates: succinate (a kind of dicarboxylate) and hydroxybutyrate. This cycle has been found only in Ignicoccus hospitals, a strictly anaerobic hyperthermophilic archaea. Recent genome study suggests that this cycle may exist in Desulfurococcales (to which Ignicoccus belongs) and Thermoproteales (a taxon close to the origin of archaea). The first half of the cycle, from acetyl-CoA to succinate-CoA, corresponds to the reductive citric acid cycle and the latter half of the cycle, from succinate-CoA to two molecules of acetyl-CoA, corresponds to the hydroxypropionate-hydroxybutyrate cycle.

Related pathways:
* Carbon fixation by Calvin cycle
